MapMan bin: Lipid metabolism > lipid degradation > fatty acid degradation > alpha-oxidation
Species: Glycine max
Database: MapMan bin assignment (PLAZA 5.0)
Identifier: 5.7.3.4
Parent bin: Lipid metabolism > lipid degradation > fatty acid degradation
Child terms with annotated genes: Lipid metabolism > lipid degradation > fatty acid degradation > alpha-oxidation > alpha dioxygenase (3)

Lipid metabolism > lipid degradation > fatty acid degradation > alpha-oxidation > alpha dioxygenase (3):
LOC100797235, LOC100817200, LOC100794600
